Organism: Colwellia chukchiensis. Proteins placed by automatic annotation (unreviewed entries).

Sub-pathway: L-leucine from 3-methyl-2-oxobutanoate
Step 1 of 4: 2-isopropylmalate synthase (EC 2.3.3.13). Genes: leuA (SAMN05216262_102119, A0A1H7J6V8)
  3-methyl-2-oxobutanoate + acetyl-CoA + H2O = (2S)-2-isopropylmalate + CoA + H(+) [RHEA:21524]
Step 2 of 4: 3-isopropylmalate dehydratase (EC 4.2.1.33). Genes: leuC (SAMN05216262_102121, A0A1H7J3H4), leuD (SAMN05216262_102122, A0A1H7J3L8)
  (2R,3S)-3-isopropylmalate = (2S)-2-isopropylmalate [RHEA:32287]
Step 3 of 4: 3-isopropylmalate dehydrogenase (EC 1.1.1.85). Genes: leuB (SAMN05216262_102120, A0A1H7J4J9)
  (2R,3S)-3-isopropylmalate + NAD(+) = 4-methyl-2-oxopentanoate + CO2 + NADH [RHEA:32271]
Step 4 of 4: branched-chain-amino-acid transaminase (EC 2.6.1.42). Genes: ilvE (SAMN05216262_12236, A0A1H7T3G3)
  L-leucine + 2-oxoglutarate = 4-methyl-2-oxopentanoate + L-glutamate [RHEA:18321]
  L-valine + 2-oxoglutarate = 3-methyl-2-oxobutanoate + L-glutamate [RHEA:24813]
  L-isoleucine + 2-oxoglutarate = (S)-3-methyl-2-oxopentanoate + L-glutamate [RHEA:24801]

Pathway: L-leucine biosynthesis (amino-acid biosynthesis) in Colwellia chukchiensis.
